# Biotin Metabolism (SMP0378769)

Organism: Bacteroides nordii CL02T12C05
Category: Metabolite Pathway / Metabolic
Propagated by homology from SMP0000785

## Description
Biotin (vitamin H or vitamin B7) is the essential cofactor of biotin-dependent carboxylases, such as pyruvate carboxylase and acetyl-CoA carboxylase. In E. coli and many organisms, pimelate thioester is derived from malonyl-ACP. The pathway starts with a malonyl-[acp] interacting with S-adenosylmethionine through a biotin synthesis protein BioC resulting in an S-adenosylhomocysteine and a malonyl-[acp] methyl ester. The latter compound is then involved in the synthesis of a 3-ketoglutaryl-[acp] methyl ester through a 3-oxoacyl-[acyl-carrier-protein] synthase. The compound 3-ketoglutaryl-[acp] methyl ester is reduced by a NADPH-mediated 3-oxoacyl-[acyl-carrier-protein] reductase resulting in a 3R-hydroxyglutaryl-[acp] methyl ester. It is then dehydrated through a (3R)-hydroxymyristoyl-[acp] dehydratase producing an enoylglutaryl-[acp] methyl ester. enoylglutaryl-[acp] methyl ester is then reduced through an NADPH mediated enoyl-acp-reductase [NADH] resulting in a glutaryl-[acp] methyl ester. Continuing, glutaryl-[acp] methyl ester interacts with a malonyl-[acp] through a 3-oxoacyl-[acp] synthase 2 resulting in a 3-ketopimeloyl [acp] methyl ester then is further reduced through an NADPH 3-oxoacyl [acp] reductase producing a 3-hydroxypimeloyl-[acp] methyl ester and then dehydrated by (3R)-hydroxymyristoyl-[acp] dehydratase to produce an enoylpimeloyl-[acp] methyl ester. The product is then reduced by an NADPH-dependent enoyl-[acp]reductase resulting in a pimeloyl-[acp] methyl ester. Reacting with water through a carboxylesterase, pimeloyl-[acp] methyl ester is converted into a pimeloyl-[acp] and a methanol. The pimeloyl-acp reacts with L-alanine through an 8-amino-7-oxononanoate synthase resulting in 8-amino-7-oxononanoate which in turn reacts with S-adenosylmethionine through a 7,8-diaminonanoate transaminase resulting in an S-adenosyl-4-methylthio-2-oxobutanoate and 7,8-diaminononanoate. The latter compound is then dephosphorylated through a dethiobiotin synthetase resulting in a dethiobiotin. This compound interacts with a sulfurated[sulfur carrier), a hydrogen ion, and an S-adenosylmethionine through a biotin synthase to produce biotin and releasing L-methionine and a 5-deoxyadenosine. Finally, biotin is then metabolized by a bifunctional protein resulting in pyrophosphate and biotinyl-5-AMP which in turn reacts with the same protein (bifunctional protein birA resulting in a biotin carboxyl carrying protein. This product then enters fatty acid biosynthesis.

## Reactions among these elements
1. 3-Ketopimeloyl-[acp] methyl ester + NADPH + Hydrogen Ion => NADP + 3-Hydroxypimeloyl-[acp] methyl ester ; enzyme: 3-oxoacyl-[acyl-carrier-protein] reductase
2. 3-Ketoglutaryl-[acp] methyl ester  + NADPH + Hydrogen Ion => NADP + a 3R-hydroxyglutaryl-[acp] methyl ester; enzyme: 3-oxoacyl-[acyl-carrier-protein] reductase
3. a pimeloyl-[acp] + L-Alanine => Carbon dioxide + a holo-[acyl-carrier protein] + 8-amino-7-oxononanoic acid; enzyme: 8-amino-7-oxononanoate synthase

## Proteins
Methyltransferase type 11; 3-oxoacyl-[acyl-carrier-protein] synthase 2; 3-oxoacyl-[acyl-carrier-protein] reductase; Enoyl-[acyl-carrier-protein] reductase [NADH]; 8-amino-7-oxononanoate synthase; Aminotransferase; ATP-dependent dethiobiotin synthetase BioD

## Genes in the diagram
HMPREF1068_01047, HMPREF1068_04409, HMPREF1068_00480, HMPREF1068_04380, lpxC, HMPREF1068_01193, lepA, HMPREF1068_03433, HMPREF1068_00798, bioD, bioA

## Compounds and other labels in the diagram
3-Hydroxypimeloyl-[acp] methyl ester ; 3-Ketoglutaryl-[acp] methyl ester ; 3-Ketopimeloyl-[acp] methyl ester; 5'-Deoxyadenosine; 7,8-Diaminononanoate; 8-amino-7-oxononanoic acid; a 3R-hydroxyglutaryl-[acp] methyl ester; Adenosine diphosphate; Adenosine monophosphate; Adenosine triphosphate; a holo-[acyl-carrier protein]; a malonyl-[acp]; a malonyl-[acp] methyl ester; an enoylpimeloyl-[acp] methyl ester; a pimeloyl-[acp]; a pimeloyl-[acp] methyl ester; Apo-[carboxylase]; a sulfurated [sulfur carrier]; Biotin; Biotin-Carboxyl Carrying Protein; Biotinyl-5'-AMP; Carbon dioxide; Dethiobiotin; diphosphate; Elongation; Enoylglutaryl-[acp] methyl ester ; Fatty acid; Glutaryl-[acp] methyl ester ; Hydrogen Ion; L-Alanine; L-Methionine; Methanol; NADP; NADPH; Phosphate; Protein; S-Adenosyl-4-methylthio-2-oxobutanoate; S-Adenosylhomocysteine; S-Adenosylmethionine; Water